16bestgem Saccharina japonica: sucrose degradation IV (sucrose phosphorylase)
Organism: Saccharina japonica
3 reactions and 11 genes.

1. ATP:D-fructose 6-phosphotransferase
   β-D-fructofuranose + ATP → H+ + β-D-fructofuranose 6-phosphate + ADP  (cytosol)
   Genes: (SJ12224) or (SJ08247) or (SJ07672)

2. beta-D-Glucose 6-phosphate ketol-isomerase
   α-D-glucose 6-phosphate ⇌ β-D-fructofuranose 6-phosphate  (cytosol)
   Genes: (SJ08179) or (SJ00085) or (SJ05004) or (SJ06599) or (SJ00085 and SJ08179)

3. alpha-D-Glucose 1-phosphate 1,6-phosphomutase
   α-D-glucopyranose 1-phosphate ⇌ D-glucopyranose 6-phosphate  (cytosol)
   Genes: (SJ05004) or (SJ18341) or (SJ12467) or (SJ12510) or (SJ02279)

Genes: SJ12224, SJ08247, SJ07672, SJ08179, SJ00085, SJ05004, SJ06599, SJ18341, SJ12467, SJ12510, SJ02279